Organism: Durio zibethinus
Source: MapMan bin assignment (PLAZA 5.0)

Genes assigned to this bin (2):
- Duzib138G1622
- Duzib211G0196

MapMan bin: Vesicle trafficking > Golgi-ER retrograde trafficking > vesicle tethering > DSL1 tethering complex > component MIP1
Identifier: 22.2.3.2.2
Parent bin: Vesicle trafficking > Golgi-ER retrograde trafficking > vesicle tethering > DSL1 tethering complex
